Pathway: Cobalamin transport and metabolism - Segatella baroniae
KEGG pathway sbao04980
Organism: Segatella baroniae (Prokaryotes > Bacteria > Bacteroidota > Segatella)
Derived from the reference map by orthology, which does not show that the pathway is active here.
Only part of this genome's gene assignments is listed here.
Class: Organismal Systems > Digestive system

Genes
- metH (L6469_02970): 5-methyltetrahydrofolate--homocysteine methyltransferase [K00548; EC 2.1.1.13]
